Organism: Schumannella luteola. Proteins placed by automatic annotation (unreviewed entries).

Member: glucosamine-1-phosphate N-acetyltransferase (EC 2.3.1.157); UDP-N-acetylglucosamine diphosphorylase (EC 2.7.7.23). Genes: glmU (BJ979_001966, A0A852YDF6)
  alpha-D-glucosamine 1-phosphate + acetyl-CoA = N-acetyl-alpha-D-glucosamine 1-phosphate + CoA + H(+) [RHEA:13725]
  N-acetyl-alpha-D-glucosamine 1-phosphate + UTP + H(+) = UDP-N-acetyl-alpha-D-glucosamine + diphosphate [RHEA:13509]

Pathway: LPS lipid A biosynthesis (bacterial outer membrane biogenesis) in Schumannella luteola.
